MapMan bin: Carbohydrate metabolism > sucrose metabolism > degradation > invertase activities > alkaline sucrose-specific invertase (CIN)
Species: Aegilops tauschii
Database: MapMan bin assignment (PLAZA 5.0)
Identifier: 3.1.4.1.3
Parent bin: Carbohydrate metabolism > sucrose metabolism > degradation > invertase activities

Genes assigned to this bin (4):
AET3Gv20474800 AET4Gv20193300 AET4Gv20473400 AET6Gv20210100
